L-histidine degradation into L-glutamate in Streptomyces coryli

Class: Amino-acid degradation. Proteins placed by automatic annotation (unreviewed entries).

Sub-pathway: N-formimidoyl-L-glutamate from L-histidine
Step 1 of 3: histidine ammonia-lyase (EC 4.3.1.3). Genes: hutH (G5C51_07455, A0A6G4TV33)
  L-histidine = trans-urocanate + NH4(+) [RHEA:21232]
Step 2 of 3: urocanate hydratase (EC 4.2.1.49). Genes: hutU (G5C51_27680, A0A6G4U603)
  4-imidazolone-5-propanoate = trans-urocanate + H2O [RHEA:13101]
Step 3 of 3: imidazolonepropionase (EC 3.5.2.7). Genes: hutI (G5C51_27695, A0A6G4U6Q0)
  4-imidazolone-5-propanoate + H2O = N-formimidoyl-L-glutamate [RHEA:23660]
